# Primary immunodeficiency - Vulpes lagopus (Arctic fox)
KEGG pathway vlg05340
Organism: Vulpes lagopus (Arctic fox) (Eukaryotes > Animals > Mammals > Carnivora)
Genes are placed on KEGG's reference pathway by orthology. The organism may not use every step.
Class: Human Diseases > Immune disease

Genes:
- ADA (121477927): adenosine deaminase isoform X1 [K01488; EC 3.5.4.4]
- CD40 (121478148): tumor necrosis factor receptor superfamily member 5 isoform X1 [K03160]
- CD40LG (121483177): CD40 ligand [K03161]
- UNG (121475815): uracil-DNA glycosylase isoform X1 [K03648; EC 3.2.2.27]
- 121487913: uracil-DNA glycosylase [K03648; EC 3.2.2.27]
- IL2RG (121483086): cytokine receptor common subunit gamma isoform X1 [K05070]
- IL7R (121486166): interleukin-7 receptor subunit alpha [K05072]
- TNFRSF13B (121499463): tumor necrosis factor receptor superfamily member 13B isoform X1 [K05150]
- TNFRSF13C (121492098): tumor necrosis factor receptor superfamily member 13C isoform X1 [K05151]
- TAP1 (121497333): antigen peptide transporter 1 [K05653; EC 7.4.2.14]
- TAP2 (121494754): antigen peptide transporter 2 [K05654; EC 7.4.2.14]
- LCK (121497458): tyrosine-protein kinase Lck isoform X1 [K05856; EC 2.7.10.2]
- CD3D (121500522): T-cell surface glycoprotein CD3 delta chain [K06450]
- CD3E (121499400): T-cell surface glycoprotein CD3 epsilon chain [K06451]
- CD4 (121479658): T-cell surface glycoprotein CD4 [K06454]
- CD8A (121490552): T-cell surface glycoprotein CD8 alpha chain [K06458]
- CD8B (121491518): T-cell surface glycoprotein CD8 beta chain [K06459]
- CD19 (121487510): B-lymphocyte antigen CD19 isoform X1 [K06465]
- PTPRC (121498975): receptor-type tyrosine-protein phosphatase C isoform X1 [K06478; EC 3.1.3.48]
- CD79A (121484838): B-cell antigen receptor complex-associated protein alpha chain [K06506]
- 121475571: immunoglobulin lambda-like polypeptide 5 [K06554]
- ICOS (121480497): inducible T-cell costimulator isoform X1 [K06713]
- IKBKG (121482779): NF-kappa-B essential modulator isoform X1 [K07210]
- 121491045: tyrosine-protein kinase ZAP-70 [K07360; EC 2.7.10.2]
- BTK (121482285): tyrosine-protein kinase BTK [K07370; EC 2.7.10.2]
- BLNK (121482456): B-cell linker protein [K07371]
- CIITA (121487372): MHC class II transactivator isoform X1 [K08060; EC 2.7.11.1]
- RFX5 (121492079): regulatory factor X 5 [K08061]
- RFXANK (121495346): regulatory factor X-associated ankyrin-containing protein [K08062]
- RFXAP (121497710): regulatory factor X-associated protein [K08063]
- AIRE (121479224): autoimmune regulator [K10603]
- RAG1 (121501482): V(D)J recombination-activating protein 1 [K10628; EC 2.3.2.27]
- DCLRE1C (121497216): DNA cross-link repair 1C protein [K10887; EC 3.1.-.-]
- RAG2 (121501411): recombination-activating protein 2 [K10988]
- AICDA (121479859): single-stranded DNA cytosine deaminase isoform X1 [K10989; EC 3.5.4.38]
- JAK3 (121494166): tyrosine-protein kinase JAK3 [K11218; EC 2.7.10.2]
- ORAI1 (121475602): calcium release-activated calcium channel protein 1 [K16056]
